Organism: Raphanus sativus
Source: PlantRegMap
Method: promoter motif matches that lie in conserved elements or pass the FunTFBS conservation filter

Targets with a functional binding site (FunTFBS) (25):
Rsa1.0_00010.1_g00009.1, Rsa1.0_00085.1_g00023.1, Rsa1.0_00284.1_g00006.1, Rsa1.0_00646.1_g00007.1, Rsa1.0_00693.1_g00014.1, Rsa1.0_00910.1_g00013.1, Rsa1.0_00911.1_g00003.1, Rsa1.0_00930.1_g00001.1, Rsa1.0_01321.1_g00001.1, Rsa1.0_01447.1_g00004.1, Rsa1.0_01569.1_g00002.1, Rsa1.0_01744.1_g00002.1, Rsa1.0_01774.1_g00006.1, Rsa1.0_01841.1_g00003.1, Rsa1.0_01914.1_g00004.1, Rsa1.0_02377.1_g00007.1, Rsa1.0_02459.1_g00002.1, Rsa1.0_02789.1_g00004.1, Rsa1.0_02905.1_g00003.1, Rsa1.0_02991.1_g00008.1, Rsa1.0_02991.1_g00009.1, Rsa1.0_03678.1_g00002.1, Rsa1.0_04924.1_g00002.1, Rsa1.0_05130.1_g00003.1, Rsa1.0_05389.1_g00001.1

Targets with a motif in a conserved element (167):
Rsa1.0_01046.1_g00009.1, Rsa1.0_02281.1_g00012.1, Rsa1.0_00032.1_g00004.1, Rsa1.0_00102.1_g00010.1, Rsa1.0_03437.1_g00001.1, Rsa1.0_01251.1_g00010.1, Rsa1.0_00554.1_g00011.1, Rsa1.0_00899.1_g00007.1, Rsa1.0_00703.1_g00003.1, Rsa1.0_00086.1_g00011.1, Rsa1.0_00114.1_g00015.1, Rsa1.0_04355.1_g00003.1, Rsa1.0_00344.1_g00020.1, Rsa1.0_01411.1_g00013.1, Rsa1.0_04039.1_g00005.1, Rsa1.0_00897.1_g00002.1, Rsa1.0_02398.1_g00008.1, Rsa1.0_03051.1_g00006.1, Rsa1.0_00533.1_g00013.1, Rsa1.0_00069.1_g00046.1, Rsa1.0_06430.1_g00002.1, Rsa1.0_01237.1_g00004.1, Rsa1.0_02092.1_g00004.1, Rsa1.0_00254.1_g00020.1, Rsa1.0_00339.1_g00030.1,
Rsa1.0_03711.1_g00004.1, Rsa1.0_01149.1_g00018.1, Rsa1.0_03992.1_g00004.1, Rsa1.0_02650.1_g00002.1, Rsa1.0_00066.1_g00009.1, Rsa1.0_01983.1_g00002.1, Rsa1.0_06058.1_g00001.1, Rsa1.0_00271.1_g00022.1, Rsa1.0_00180.1_g00019.1, Rsa1.0_00119.1_g00037.1, Rsa1.0_00386.1_g00004.1, Rsa1.0_04886.1_g00002.1, Rsa1.0_00077.1_g00028.1, Rsa1.0_02281.1_g00011.1, Rsa1.0_00042.1_g00010.1, Rsa1.0_01360.1_g00010.1, Rsa1.0_05018.1_g00001.1, Rsa1.0_00097.1_g00003.1, Rsa1.0_04123.1_g00003.1, Rsa1.0_00757.1_g00011.1, Rsa1.0_01049.1_g00002.1, Rsa1.0_01312.1_g00002.1, Rsa1.0_00201.1_g00024.1, Rsa1.0_01730.1_g00008.1, Rsa1.0_01251.1_g00011.1,
Rsa1.0_02977.1_g00002.1, Rsa1.0_02830.1_g00002.1, Rsa1.0_05942.1_g00002.1, Rsa1.0_03827.1_g00001.1, Rsa1.0_00533.1_g00014.1, Rsa1.0_00326.1_g00026.1, Rsa1.0_00027.1_g00056.1, Rsa1.0_05954.1_g00002.1, Rsa1.0_02143.1_g00003.1, Rsa1.0_04400.1_g00003.1, Rsa1.0_02273.1_g00002.1, Rsa1.0_01058.1_g00010.1, Rsa1.0_06500.1_g00002.1, Rsa1.0_00197.1_g00017.1, Rsa1.0_00038.1_g00040.1, Rsa1.0_01157.1_g00006.1, Rsa1.0_05147.1_g00001.1, Rsa1.0_01002.1_g00002.1, Rsa1.0_00827.1_g00003.1, Rsa1.0_01149.1_g00019.1, Rsa1.0_05539.1_g00002.1, Rsa1.0_00294.1_g00009.1, Rsa1.0_00720.1_g00013.1, Rsa1.0_04131.1_g00003.1, Rsa1.0_01740.1_g00002.1,
Rsa1.0_00326.1_g00025.1, Rsa1.0_00715.1_g00006.1, Rsa1.0_01394.1_g00001.1, Rsa1.0_04405.1_g00001.1, Rsa1.0_04854.1_g00003.1, Rsa1.0_00167.1_g00013.1, Rsa1.0_00655.1_g00019.1, Rsa1.0_06206.1_g00001.1, Rsa1.0_00056.1_g00024.1, Rsa1.0_01091.1_g00010.1, Rsa1.0_00165.1_g00015.1, Rsa1.0_02050.1_g00006.1, Rsa1.0_06885.1_g00001.1, Rsa1.0_00102.1_g00009.1, Rsa1.0_03794.1_g00004.1, Rsa1.0_00720.1_g00014.1, Rsa1.0_01747.1_g00008.1, Rsa1.0_00022.1_g00014.1, Rsa1.0_00055.1_g00067.1, Rsa1.0_00029.1_g00007.1, Rsa1.0_00040.1_g00049.1, Rsa1.0_00093.1_g00033.1, Rsa1.0_00015.1_g00060.1, Rsa1.0_00693.1_g00013.1, Rsa1.0_00190.1_g00011.1,
Rsa1.0_00415.1_g00009.1, Rsa1.0_00343.1_g00018.1, Rsa1.0_02092.1_g00005.1, Rsa1.0_00552.1_g00023.1, Rsa1.0_03332.1_g00003.1, Rsa1.0_01991.1_g00005.1, Rsa1.0_00733.1_g00008.1, Rsa1.0_00728.1_g00008.1, Rsa1.0_02176.1_g00006.1, Rsa1.0_00005.1_g00052.1, Rsa1.0_01939.1_g00005.1, Rsa1.0_00845.1_g00011.1, Rsa1.0_05491.1_g00002.1, Rsa1.0_00628.1_g00025.1, Rsa1.0_01553.1_g00011.1, Rsa1.0_00038.1_g00017.1, Rsa1.0_00124.1_g00030.1, Rsa1.0_01422.1_g00013.1, Rsa1.0_00407.1_g00021.1, Rsa1.0_01036.1_g00005.1, Rsa1.0_01102.1_g00004.1, Rsa1.0_01024.1_g00006.1, Rsa1.0_00544.1_g00004.1, Rsa1.0_02064.1_g00010.1, Rsa1.0_00071.1_g00005.1,
Rsa1.0_04411.1_g00006.1, Rsa1.0_03491.1_g00005.1, Rsa1.0_05505.1_g00004.1, Rsa1.0_03906.1_g00002.1, Rsa1.0_00676.1_g00011.1, Rsa1.0_02494.1_g00001.1, Rsa1.0_06123.1_g00002.1, Rsa1.0_00552.1_g00022.1, Rsa1.0_03011.1_g00003.1, Rsa1.0_02733.1_g00005.1, Rsa1.0_02198.1_g00001.1, Rsa1.0_02398.1_g00007.1, Rsa1.0_00895.1_g00010.1, Rsa1.0_00031.1_g00023.1, Rsa1.0_04784.1_g00001.1, Rsa1.0_00238.1_g00003.1, Rsa1.0_02902.1_g00001.1, Rsa1.0_01092.1_g00014.1, Rsa1.0_02785.1_g00003.1, Rsa1.0_00244.1_g00012.1, Rsa1.0_00108.1_g00079.1, Rsa1.0_02004.1_g00006.1, Rsa1.0_00087.1_g00107.1, Rsa1.0_01811.1_g00009.1, Rsa1.0_05018.1_g00002.1,
Rsa1.0_04919.1_g00003.1, Rsa1.0_00297.1_g00012.1, Rsa1.0_02601.1_g00004.1, Rsa1.0_00743.1_g00003.1, Rsa1.0_00937.1_g00001.1, Rsa1.0_00049.1_g00019.1, Rsa1.0_01078.1_g00008.1, Rsa1.0_00098.1_g00022.1, Rsa1.0_00707.1_g00007.1, Rsa1.0_01958.1_g00017.1, Rsa1.0_00015.1_g00010.1, Rsa1.0_00063.1_g00032.1, Rsa1.0_00560.1_g00001.1, Rsa1.0_04653.1_g00004.1, Rsa1.0_01566.1_g00005.1, Rsa1.0_00726.1_g00003.1, Rsa1.0_00065.1_g00065.1

Regulon: Rsa1.0_03517.1_g00002.1 targets
